# Tyrosine metabolism - Pyrenophora tritici-repentis
KEGG pathway ptrr00350
Organism: Pyrenophora tritici-repentis (Eukaryotes > Fungi > Ascomycetes > Dothideomycetes)
Genes are placed on KEGG's reference pathway by orthology. The organism may not use every step.
Class: Metabolism > Amino acid metabolism

Tyrosine degradation, tyrosine => homogentisate (module M00044, partly present):
1. L-Tyrosine => 3-(4-Hydroxyphenyl)pyruvate. L-Tyrosine + 2-Oxoglutarate <=> 3-(4-Hydroxyphenyl)pyruvate + L-Glutamate (R00734, EC 2.6.1.1, 2.6.1.5, 2.6.1.57, 2.6.1.9). Catalysed by histidinol-phosphate aminotransferase: PtrM4_060240 (6340700); aromatic amino acid aminotransferase I / 2-aminoadipate transaminase: PtrM4_141250 (6345839), PtrM4_056030 (6350080); aspartate aminotransferase, cytoplasmic: PtrM4_066750 (6341305); aspartate aminotransferase, mitochondrial: PtrM4_101910 (6344340). Alternatively: L-Tyrosine + H2O + Oxygen <=> 3-(4-Hydroxyphenyl)pyruvate + Ammonia + Hydrogen peroxide (R00729, EC 1.4.3.2). Catalysed by L-amino-acid oxidase: PtrM4_052780 (6344995).
2. 3-(4-Hydroxyphenyl)pyruvate => Homogentisate. 3-(4-Hydroxyphenyl)pyruvate + Oxygen <=> Homogentisate + CO2 (R02521, EC 1.13.11.27). Catalysed by 4-hydroxyphenylpyruvate dioxygenase: PtrM4_092420 (6342268).
3. Homogentisate => 4-Maleylacetoacetate. Homogentisate + Oxygen <=> 4-Maleylacetoacetate (R02519, EC 1.13.11.5). Catalysed by homogentisate 1,2-dioxygenase: PtrM4_012410 (6340251), PtrM4_139940 (6345953), PtrM4_000790 (6349700).
4. 4-Maleylacetoacetate => 4-Fumarylacetoacetate. Reaction R03181. No gene is listed for this step.
5. 4-Fumarylacetoacetate => Acetoacetate + Fumarate. Acetoacetate + Fumarate <=> 4-Fumarylacetoacetate + H2O (R01364, EC 3.7.1.2). Catalysed by fumarylacetoacetase: PtrM4_012420 (6340073), PtrM4_038590 (6345764).

Catecholamine biosynthesis, tyrosine => dopamine => noradrenaline => adrenaline (module M00042, partly present):
1. L-Tyrosine => 3,4-Dihydroxy-L-phenylalanine. L-Tyrosine + Oxygen <=> 3,4-Dihydroxy-L-phenylalanine + H2O (R00731, EC 1.14.18.1). Catalysed by tyrosinase: PtrM4_021610 (6338404), PtrM4_018500 (6339083), PtrM4_021070 (6339505), PtrM4_058880 (6340539), PtrM4_058520 (6340608), PtrM4_069970 (6341599), PtrM4_117720 (6343058), PtrM4_136270 (6346288), PtrM4_033720 (6347183), PtrM4_124720 (6347581), PtrM4_130770 (6349122), PtrM4_124910 (90957305), PtrM4_152690 (90958249).
2. 3,4-Dihydroxy-L-phenylalanine => Dopamine. 3,4-Dihydroxy-L-phenylalanine <=> Dopamine + CO2 (R02080, EC 4.1.1.28). Catalysed by aromatic-L-amino-acid/L-tryptophan decarboxylase: PtrM4_084710 (6348250).
3. Dopamine => L-Noradrenaline. Reaction R02535. No gene is listed for this step.
4. L-Noradrenaline => L-Adrenaline. Reaction R02533. No gene is listed for this step.

Further reactions:
- 3,4-Dihydroxyphenylacetate => Homovanillate. S-Adenosyl-L-methionine + 3,4-Dihydroxyphenylacetate <=> S-Adenosyl-L-homocysteine + Homovanillate (R03304, EC 2.1.1.6). Catalysed by catechol O-methyltransferase: PtrM4_063690 (6341009), PtrM4_039310 (6345696).
- 5,6-Dihydroxyindole => Indole-5,6-quinone. 2 5,6-Dihydroxyindole + Oxygen <=> 2 Indole-5,6-quinone + 2 H2O (R04884, EC 1.14.18.1). Catalysed by tyrosinase: PtrM4_021610, PtrM4_018500, PtrM4_021070, PtrM4_058880, PtrM4_058520, PtrM4_069970, PtrM4_117720, PtrM4_136270, PtrM4_033720, PtrM4_124720, PtrM4_130770, PtrM4_124910, PtrM4_152690.
- L-Tyrosine => Tyramine. L-Tyrosine <=> Tyramine + CO2 (R00736, EC 4.1.1.28). Catalysed by aromatic-L-amino-acid/L-tryptophan decarboxylase: PtrM4_084710.
- Tyramine => 4-Hydroxyphenylacetaldehyde. Tyramine + H2O + Oxygen <=> 4-Hydroxyphenylacetaldehyde + Ammonia + Hydrogen peroxide (R02382, EC 1.4.3.21). Catalysed by primary-amine oxidase: PtrM4_017210 (6338717), PtrM4_026050 (6339102), PtrM4_063520 (6340993), PtrM4_016670 (90954096).
- 3-Fumarylpyruvate => Pyruvate + Fumarate. 3-Fumarylpyruvate + H2O <=> Fumarate + Pyruvate (R01085, EC 3.7.1.5). Catalysed by acylpyruvate hydrolase: PtrM4_141400 (6345824).
- L-Tyrosine => Dopaquinone. 3,4-Dihydroxy-L-phenylalanine + L-Tyrosine + Oxygen <=> Dopaquinone + 3,4-Dihydroxy-L-phenylalanine + H2O (R02078, EC 1.14.18.1). Catalysed by tyrosinase: PtrM4_021610, PtrM4_018500, PtrM4_021070, PtrM4_058880, PtrM4_058520, PtrM4_069970, PtrM4_117720, PtrM4_136270, PtrM4_033720, PtrM4_124720, PtrM4_130770, PtrM4_124910, PtrM4_152690.
- 2,4-Dihydroxyhept-2-enedioate => Succinate semialdehyde. Succinate semialdehyde + Pyruvate <=> 2,4-Dihydroxyhept-2-enedioate (R01647, EC 4.1.2.52). Catalysed by 4-hydroxy-2-oxoheptanedioate aldolase: PtrM4_009020 (6340009).
- Succinate semialdehyde => Succinate. Succinate semialdehyde + NAD+ + H2O <=> Succinate + NADH + H+ (R00713, EC 1.2.1.16). Catalysed by succinate-semialdehyde dehydrogenase / glutarate-semialdehyde dehydrogenase: PtrM4_041520 (6345503).
- Succinate semialdehyde => Succinate. Succinate semialdehyde + NADP+ + H2O <=> Succinate + NADPH + H+ (R00714, EC 1.2.1.16, 1.2.1.79). Catalysed by succinate-semialdehyde dehydrogenase / glutarate-semialdehyde dehydrogenase: PtrM4_041520.
- Dopamine => 3,4-Dihydroxyphenylacetaldehyde. Dopamine + H2O + Oxygen <=> 3,4-Dihydroxyphenylacetaldehyde + Ammonia + Hydrogen peroxide (R04300, EC 1.4.3.21). Catalysed by primary-amine oxidase: PtrM4_017210, PtrM4_026050, PtrM4_063520, PtrM4_016670.
- Dopamine => 3-Methoxytyramine. S-Adenosyl-L-methionine + Dopamine <=> S-Adenosyl-L-homocysteine + 3-Methoxytyramine (R04301, EC 2.1.1.6). Catalysed by catechol O-methyltransferase: PtrM4_063690, PtrM4_039310.
- 3,4-Dihydroxymandelate <=> 3-Methoxy-4-hydroxymandelate. S-Adenosyl-L-methionine + 3,4-Dihydroxymandelate <=> S-Adenosyl-L-homocysteine + 3-Methoxy-4-hydroxymandelate (R04887, EC 2.1.1.6). Catalysed by catechol O-methyltransferase: PtrM4_063690, PtrM4_039310.
- L-Noradrenaline => L-Normetanephrine. S-Adenosyl-L-methionine + L-Noradrenaline <=> S-Adenosyl-L-homocysteine + L-Normetanephrine (R02534, EC 2.1.1.6). Catalysed by catechol O-methyltransferase: PtrM4_063690, PtrM4_039310.
- L-Adrenaline => L-Metanephrine. S-Adenosyl-L-methionine + L-Adrenaline <=> S-Adenosyl-L-homocysteine + L-Metanephrine (R02920, EC 2.1.1.6). Catalysed by catechol O-methyltransferase: PtrM4_063690, PtrM4_039310.
- 3,4-Dihydroxyphenylethyleneglycol <=> 3,4-Dihydroxymandelaldehyde. 3,4-Dihydroxyphenylethyleneglycol + NAD+ <=> 3,4-Dihydroxymandelaldehyde + NADH + H+ (R04880, EC 1.1.1.1). Catalysed by S-(hydroxymethyl)glutathione dehydrogenase / alcohol dehydrogenase: PtrM4_085300 (6348197); alcohol dehydrogenase, propanol-preferring: PtrM4_108500 (6343862), PtrM4_034190 (6347233), PtrM4_125490 (6347632), PtrM4_086390 (6348093).
- 3,4-Dihydroxyphenylethyleneglycol => 3-Methoxy-4-hydroxyphenylethyleneglycol. S-Adenosyl-L-methionine + 3,4-Dihydroxyphenylethyleneglycol <=> S-Adenosyl-L-homocysteine + 3-Methoxy-4-hydroxyphenylethyleneglycol (R04881, EC 2.1.1.6). Catalysed by catechol O-methyltransferase: PtrM4_063690, PtrM4_039310.
